Organism: Chondrus crispus
Source: MapMan bin assignment (Mercator4 X4, Ensembl Plants 39)

Genes assigned to this bin (1):
- CHC_T00009278001 (N-acetyl-gamma-glutamyl-phosphate reductase)

MapMan bin: Amino acid metabolism > biosynthesis > glutamate family > glutamate-derived amino acids > ornithine > N-acetylglutamate-5-phosphate reductase
Identifier: 4.1.1.1.1.3
Parent bin: Amino acid metabolism > biosynthesis > glutamate family > glutamate-derived amino acids > ornithine
